Protein biosynthesis > ribosome biogenesis > large ribosomal subunit (LSU) > LSU proteome > component RPL36a
Digitaria exilis, MapMan bin assignment (PLAZA 5.0)

Identifier: 17.1.2.1.38
Parent bin: Protein biosynthesis > ribosome biogenesis > large ribosomal subunit (LSU) > LSU proteome

Genes assigned to this bin (6):
Dexi2A01G0011290, Dexi2A01G0028380, Dexi2B01G0010640, Dexi2B01G0027200, Dexi9A01G0020380, Dexi9B01G0019410
